Urea degradation in Paenibacillus cellulosilyticus

Class: Nitrogen metabolism. Proteins placed by automatic annotation (unreviewed entries).

Sub-pathway: CO(2) and NH(3) from urea (urease route)
Step 1 of 1: urease (EC 3.5.1.5). Genes: ureA (DFQ01_118108, A0A2V2YR25), ureC (DFQ01_118106, A0A2V2YT77), ureB (DFQ01_118107, A0A2V2YYT7)
  urea + 2 H2O + H(+) = hydrogencarbonate + 2 NH4(+) [RHEA:20557]
